Organism: Digitaria exilis
Source: MapMan bin assignment (PLAZA 5.0)

Genes assigned to this bin (2):
- Dexi1A01G0018780
- Dexi1B01G0017420

MapMan bin: RNA processing > pre-mRNA splicing > U1/U2/U4/U5-associated Sm accessory ribonucleoprotein complex > component Sm-D1
Identifier: 16.2.2.2
Parent bin: RNA processing > pre-mRNA splicing > U1/U2/U4/U5-associated Sm accessory ribonucleoprotein complex
